Nitrate reduction (assimilation) in Marinobacter nanhaiticus D15-8W

Class: Nitrogen metabolism. Proteins placed by automatic annotation (unreviewed entries).

Other members. Genes: J057_06816 (N6VXN9)
